Ribosome - Spiroplasma alleghenense
KEGG pathway salx03010
Organism: Spiroplasma alleghenense (Prokaryotes > Bacteria > Mycoplasmatota > Spiroplasma)
Genes are placed on KEGG's reference pathway by orthology. The organism may not use every step.
Class: Genetic Information Processing > Translation

## Genes
SALLE_v1r030: 16S ribosomal RNA [K01977]
SALLE_v1r060: 16S ribosomal RNA [K01977]
SALLE_v1r020: 23S ribosomal RNA [K01980]
SALLE_v1r050: 23S ribosomal RNA [K01980]
SALLE_v1r010: 5S ribosomal RNA [K01985]
SALLE_v1r040: 5S ribosomal RNA [K01985]
rpsB (SALLE_v1c07870): 30S ribosomal protein S2 [K02967]
rpsC (SALLE_v1c03400): 30S ribosomal protein S3 [K02982]
rpsD (SALLE_v1c07140): 30S ribosomal protein S4 [K02986]
rpsE (SALLE_v1c03510): 30S ribosomal protein S5 [K02988]
rpsF (SALLE_v1c00210): 30S ribosomal protein S6 [K02990]
rpsG (SALLE_v1c02620): 30S ribosomal protein S7 [K02992]
rpsH (SALLE_v1c03480): 30S ribosomal protein S8 [K02994]
rpsI (SALLE_v1c03680): 30S ribosomal protein S9 [K02996]
rpsJ (SALLE_v1c03330): 30S ribosomal protein S10 [K02946]
rpsK (SALLE_v1c03590): 30S ribosomal protein S11 [K02948]
rpsL (SALLE_v1c02610): 30S ribosomal protein S12 [K02950]
rpsM (SALLE_v1c03580): 30S ribosomal protein S13 [K02952]
rpsN (SALLE_v1c03470): 30S ribosomal protein S14 [K02954]
rpsO (SALLE_v1c05810): 30S ribosomal protein S15 [K02956]
rpsP (SALLE_v1c03800): 30S ribosomal protein S16 [K02959]
rpsQ (SALLE_v1c03430): 30S ribosomal protein S17 [K02961]
rpsR (SALLE_v1c00230): 30S ribosomal protein S18 [K02963]
rpsS (SALLE_v1c03380): 30S ribosomal protein S19 [K02965]
rpsT (SALLE_v1c04840): 30S ribosomal protein S20 [K02968]
rpsU (SALLE_v1c05250): 30S ribosomal protein S21 [K02970]
rplA (SALLE_v1c00380): 50S ribosomal protein L1 [K02863]
rplB (SALLE_v1c03370): 50S ribosomal protein L2 [K02886]
rplC (SALLE_v1c03340): 50S ribosomal protein L3 [K02906]
rplD (SALLE_v1c03350): 50S ribosomal protein L4 [K02926]
rplE (SALLE_v1c03460): 50S ribosomal protein L5 [K02931]
rplF (SALLE_v1c03490): 50S ribosomal protein L6 [K02933]
rplI (SALLE_v1c00250): 50S ribosomal protein L9 [K02939]
rplJ (SALLE_v1c00410): 50S ribosomal protein L10 [K02864]
rplK (SALLE_v1c00370): 50S ribosomal protein L11 [K02867]
rplL (SALLE_v1c00420): 50S ribosomal protein L7/L12 [K02935]
rplM (SALLE_v1c03670): 50S ribosomal protein L13 [K02871]
rplN (SALLE_v1c03440): 50S ribosomal protein L14 [K02874]
rplO (SALLE_v1c03520): 50S ribosomal protein L15 [K02876]
rplP (SALLE_v1c03410): 50S ribosomal protein L16 [K02878]
rplQ (SALLE_v1c03610): 50S ribosomal protein L17 [K02879]
rplR (SALLE_v1c03500): 50S ribosomal protein L18 [K02881]
rplS (SALLE_v1c03840): 50S ribosomal protein L19 [K02884]
rplT (SALLE_v1c08320): 50S ribosomal protein L20 [K02887]
rplU (SALLE_v1c07930): 50S ribosomal protein L21 [K02888]
rplV (SALLE_v1c03390): 50S ribosomal protein L22 [K02890]
rplW (SALLE_v1c03360): 50S ribosomal protein L23 [K02892]
rplX (SALLE_v1c03450): 50S ribosomal protein L24 [K02895]
rpmA (SALLE_v1c07910): 50S ribosomal protein L27 [K02899]
rpmB (SALLE_v1c06750): 50S ribosomal protein L28 [K02902]
rpmE (SALLE_v1c02360): 50S ribosomal protein L31 [K02909]
rpmF (SALLE_v1c06260): 50S ribosomal protein L32 [K02911]
rpmG (SALLE_v1c06020): 50S ribosomal protein L33 [K02913]
rpmH (SALLE_v1c11520): 50S ribosomal protein L34 [K02914]
rpmI (SALLE_v1c08330): 50S ribosomal protein L35 [K02916]
rpmJ (SALLE_v1c03570): 50S ribosomal protein L36 [K02919]
